Organism: Mus musculus (translated from human by orthology)
Evidence: text mining, prediction, high-throughput screens or automatic expansion of pathway diagrams; not curated as such by hand

Text-mined or predicted regulation:
Hif1a (Hypoxia-inducible factor 1-alpha) regulates transcription of [this gene product] [HTRIdb, PAZAR, DoRothEA confidence D; PMID 19828020]
Transcription factors without a cited paper, each regulates transcription of [this gene product]: E2f4 [HOCOMOCO, PAZAR, DoRothEA confidence C]; Ets1, Fos, Hnf4a [PAZAR, DoRothEA confidence D]; Foxa1 [HOCOMOCO, JASPAR, PAZAR, DoRothEA confidence C]; Spi1 [ARACNe-GTEx, PAZAR, DoRothEA confidence D]

Target: Fkbp15
Identifier: Q6P9Q6
Protein name: FK506-binding protein 15